Lipopolysaccharide biosynthesis in Zestomonas carbonaria

Class: Bacterial outer membrane biogenesis. Proteins placed by automatic annotation (unreviewed entries).

Member: 3-deoxy-8-phosphooctulonate synthase (EC 2.5.1.55). Genes: kdsA (PSEWESI4_02584, A0A7U7ENH8)
  D-arabinose 5-phosphate + phosphoenolpyruvate + H2O = 3-deoxy-alpha-D-manno-2-octulosonate-8-phosphate + phosphate [RHEA:14053]
Member: Kdo2-lipid IVA acyltransferase (EC 2.3.1.241). Genes: lpxL (PSEWESI4_02043, A0A7U7I9G6)
  an alpha-Kdo-(2->4)-alpha-Kdo-(2->6)-lipid IVA + a fatty acyl-[ACP] = an alpha-Kdo-(2->4)-alpha-Kdo-(2->6)-(acyl)-lipid IVA + holo-[ACP] [RHEA:69396]
